Organism: Oryza brachyantha
Source: MapMan bin assignment (PLAZA 5.0)

Genes assigned to this bin (2):
- LOC102713463 (mitochondrial import inner membrane translocase subunit TIM23-1-like)
- OB02G34890

MapMan bin: Protein translocation > mitochondrion > inner mitochondrion membrane TIM translocation system > component Tim23
Identifier: 23.2.3.5
Parent bin: Protein translocation > mitochondrion > inner mitochondrion membrane TIM translocation system
